Gut microbiome atlas model msp_2011: Thiamine metabolism
Organism: unclassified Bacteroidales (metagenomic species pangenome msp_2011)
7 reactions.
The model file names no subsystems; reactions are grouped by the subsystem or pathway that their identifiers have in BiGG, VMH, KEGG or MetaCyc, so a group may be only a fragment of its pathway.

1. ATP:4-amino-5-hydroxymethyl-2-methylpyrimidine 5-phosphotransferase, EC 2.7.1.49
   ATP + Toxopyrimidine -> ADP + 4-Amino-5-phosphomethyl-2-methylpyrimidine  (cytosol)

2. ATP:4-amino-2-methyl-5-phosphomethylpyrimidine phosphotransferase, EC 2.7.4.7
   ATP + 4-Amino-5-phosphomethyl-2-methylpyrimidine <-> ADP + 4-Amino-2-methyl-5-diphosphomethylpyrimidine  (cytosol)

3. 2-Methyl-4-amino-5-hydroxymethylpyrimidine-diphosphate:4-methyl-5-, EC 2.5.1.3
   H+ + 4-Methyl-5--2-phosphoethyl-thiazole + 4-Amino-2-methyl-5-diphosphomethylpyrimidine <-> PPi + Thiamine phosphate  (cytosol)

4. ATP:thiamin-phosphate phosphotransferase, EC 2.7.4.16
   ATP + Thiamine phosphate <-> ADP + TPP  (cytosol)

5. thiamin phosphatase, extracellular, EC 3.1.3.-, 3.1.3.2
   H2O + Thiamine phosphate -> Phosphate + H+ + Thiamin  (cytosol)

6. ATP:4-methyl-5-(2-hydroxyethyl)-thiazole 2-phosphotransferase, EC 2.7.1.50
   ATP + 4-Methyl-5--2-hydroxyethyl-thiazole -> ADP + 4-Methyl-5--2-phosphoethyl-thiazole  (cytosol)

7. 1-Deoxy-D-xylulose-5-phosphate pyruvate-lyase (carboxylating), EC 2.2.1.7
   Pyruvate + H+ + Glyceraldehyde3-phosphate -> CO2 + 1-deoxy-D-xylulose5-phosphate  (cytosol)